A KEGG organism pathway
Organism: Magnetospirillum gryphiswaldense MSR-1 (Prokaryotes > Bacteria > Alphaproteobacteria > Magnetospirillum)
Projected from a reference pathway through KEGG orthologs, so not all of it need apply to this organism.

[Reaction sequence 1]
(1) Phosphatidate => CDP-diacylglycerol. CTP + Phosphatidate <=> Diphosphate + CDP-diacylglycerol (R01799, EC 2.7.7.41). Catalysed by phosphatidate cytidylyltransferase: cdsA (MSR1_10570).
(2) CDP-diacylglycerol => Phosphatidylserine. CDP-diacylglycerol + L-Serine <=> CMP + Phosphatidylserine (R01800, EC 2.7.8.8). Catalysed by CDP-diacylglycerol---serine O-phosphatidyltransferase: MSR1_22950.
(3) Phosphatidylserine => Phosphatidylethanolamine. Phosphatidylserine <=> Phosphatidylethanolamine + CO2 (R02055, EC 4.1.1.65). Catalysed by phosphatidylserine decarboxylase: MSR1_22960, MSR1_17670.

[Further reactions]
- 1,2-Diacyl-sn-glycerol => Phosphatidate. ATP + 1,2-Diacyl-sn-glycerol <=> ADP + Phosphatidate (R02240, EC 2.7.1.107). Catalysed by diacylglycerol kinase (ATP): dagK (MSR1_35020).
- sn-Glycero-3-phosphocholine => sn-Glycerol 3-phosphate + Choline. sn-Glycero-3-phosphocholine + H2O <=> Choline + sn-Glycerol 3-phosphate (R01030, EC 3.1.4.46). Catalysed by glycerophosphoryl diester phosphodiesterase: ugpQ (MSR1_27870).
- sn-Glycerol 3-phosphate <=> Glycerone phosphate. sn-Glycerol 3-phosphate + NAD+ <=> Glycerone phosphate + NADH + H+ (R00842, EC 1.1.1.94). Catalysed by glycerol-3-phosphate dehydrogenase (NAD(P)+): gpsA (MSR1_24910).
- 1-Acyl-sn-glycerol 3-phosphate => Phosphatidate. Phosphatidate + CoA <=> 1-Acyl-sn-glycerol 3-phosphate + Acyl-CoA (R02241, EC 2.3.1.51). Catalysed by 1-acyl-sn-glycerol-3-phosphate acyltransferase: MSR1_25200.
- sn-Glycerol 3-phosphate <=> Glycerone phosphate. sn-Glycerol 3-phosphate + NADP+ <=> Glycerone phosphate + NADPH + H+ (R00844, EC 1.1.1.94). Catalysed by glycerol-3-phosphate dehydrogenase (NAD(P)+): gpsA.
- sn-Glycerol 3-phosphate => 1-Acyl-sn-glycerol 3-phosphate. Acyl phosphate + sn-Glycerol 3-phosphate <=> 1-Acyl-sn-glycerol 3-phosphate + Orthophosphate (R12241, EC 2.3.1.275). Catalysed by acyl phosphate:glycerol-3-phosphate acyltransferase: plsY (MSR1_19070).
- sn-Glycero-3-phosphoethanolamine => Ethanolamine + sn-Glycerol 3-phosphate. sn-Glycero-3-phosphoethanolamine + H2O <=> Ethanolamine + sn-Glycerol 3-phosphate (R01470, EC 3.1.4.46). Catalysed by glycerophosphoryl diester phosphodiesterase: ugpQ.
- 2-Acyl-sn-glycero-3-phosphoethanolamine => Phosphatidylethanolamine. Acyl-[acyl-carrier protein] + 2-Acyl-sn-glycero-3-phosphoethanolamine <=> Acyl-carrier protein + Phosphatidylethanolamine (R04864, EC 2.3.1.40). Catalysed by acyl-[acyl-carrier-protein]-phospholipid O-acyltransferase / long-chain-fatty-acid--[acyl-carrier-protein] ligase: aas (MSR1_15170).
- CDP-diacylglycerol => Phosphatidylglycerophosphate. CDP-diacylglycerol + sn-Glycerol 3-phosphate <=> CMP + Phosphatidylglycerophosphate (R01801, EC 2.7.8.5). Catalysed by CDP-diacylglycerol---glycerol-3-phosphate 3-phosphatidyltransferase: pgsA (MSR1_35490).
- Phosphatidylglycerophosphate => Phosphatidylglycerol. Phosphatidylglycerophosphate + H2O <=> Phosphatidylglycerol + Orthophosphate (R02029, EC 3.1.3.27). Catalysed by phosphatidylglycerophosphatase A: pgpA (MSR1_12380).
- CDP-diacylglycerol + Phosphatidylglycerol => Cardiolipin. Phosphatidylglycerol + CDP-diacylglycerol <=> Cardiolipin + CMP (R02030, EC 2.7.8.41). Catalysed by cardiolipin synthase (CMP-forming): pgsA.

The pathway described above: Glycerophospholipid metabolism - Magnetospirillum gryphiswaldense MSR-1
KEGG pathway mgry00564
Class: Metabolism > Lipid metabolism

[Modules complete in this genome]
- Phosphatidylethanolamine (PE) biosynthesis, PA => PS => PE (M00093)
